4 hydroxyphenylacetate catabolism in Tardiphaga robiniae Vaf 07
Subsystem of EMBL GEMs Tardiphaga robiniae Vaf 07, a genome-scale metabolic model of Tardiphaga robiniae Vaf 07. It holds 8 reactions and 9 genes.
The model file names no subsystems; reactions are grouped by the subsystem or pathway that their identifiers have in BiGG, VMH, KEGG or MetaCyc, so a group may be only a fragment of its pathway.

- Flavin adenine dinucleotide reduced + O2 + 4-Hydroxyphenylacetate → Flavin adenine dinucleotide oxidized + H2O + 3-4-Dihydroxyphenylacetate in the cytosol. 4 hydroxyphenylacetate 3 monooxygenase FADH2 (EC 1.14.14.9), encoded by WP_068730297.1 or WP_068735545.1.
- O2 + 3-4-Dihydroxyphenylacetate → H+ + 2-Hydroxy-5-carboxymethylmuconate-Semialdehyde in the cytosol. 3 4 dihydroxyphenylacetate 2 3 dioxygenase (EC 1.13.11.15), no gene assigned.
- H2O + Nicotinamide adenine dinucleotide + 2-Hydroxy-5-carboxymethylmuconate-Semialdehyde → 2 H+ + Nicotinamide adenine dinucleotide - reduced + 5-Carboxymethyl-2-hydroxymuconate in the cytosol. 4 carboxy 2 hydroxymuconate 6 semialdehyde dehydrogenase (EC 1.2.1.60), encoded by WP_068735806.1.
- 5-Carboxymethyl-2-hydroxymuconate → 5-Carboxy-2-oxohept-3-enedioate in the cytosol. 5 carboxymethyl 2 hydroxymuconate delta isomerase (EC 5.3.3.10), encoded by WP_068735808.1.
- H+ + 5-Carboxy-2-oxohept-3-enedioate → CO2 + 2-Hydroxyhepta-2-4-dienedioate in the cytosol. 5 carboxy 2 oxohept 3 enedioate decarboxylation, encoded by WP_068729143.1.
- H2O + 2-Hydroxyhepta-2-4-dienedioate → 4-Hydroxy-2-ketopimelate in the cytosol. 2hh24dd hydratase, encoded by WP_068732843.1.
- 4-Hydroxy-2-ketopimelate → Pyruvate + Succinic semialdehyde in the cytosol. 4h2kpi Lyase (EC 4.1.2.52), encoded by WP_068735824.1.
- H+ + Nicotinamide adenine dinucleotide - reduced + O2 + 4-Hydroxyphenylacetate → H2O + Nicotinamide adenine dinucleotide + 3-4-Dihydroxyphenylacetate in the cytosol. 4 hydroxyphenylacetate 3 monooxygenase nadh (EC 1.14.14.9), encoded by WP_068729784.1 or WP_068730297.1 or WP_068734606.1 or WP_068735545.1 or (WP_068730297.1 and WP_068734606.1).

Genes: WP_068732843.1, WP_068735824.1, WP_068730297.1, WP_068735545.1, WP_068735806.1, WP_068735808.1, WP_068729784.1, WP_068734606.1, WP_068729143.1